# Vesicle trafficking > post-Golgi trafficking > vesicle tethering > HOPS/CORVET tethering complexes > component VPS18

Organism: Calamus simplicifolius
Source: MapMan bin assignment (PLAZA 5.0)

Genes assigned to this bin (1):
- CALSI_Maker00043667

Identifier: 22.3.4.9.3
Parent bin: Vesicle trafficking > post-Golgi trafficking > vesicle tethering > HOPS/CORVET tethering complexes
